Murein Recycling in Prevotella corporis DSM 18810 JCM 8529
Subsystem of EMBL GEMs Prevotella corporis DSM 18810 JCM 8529, a genome-scale metabolic model of Prevotella corporis DSM 18810 JCM 8529. It holds 13 reactions and 10 genes.
The model file names no subsystems; reactions are grouped by the subsystem or pathway that their identifiers have in BiGG, VMH, KEGG or MetaCyc, so a group may be only a fragment of its pathway.

1. D-alanine-D-alanine dipeptidase, EC 3.4.13.22
   D-Alanyl-D-alanine + H2O => 2 D-Alanine  (cytosol)
   Genes: H515_RS0101710 [WP_028901495_1]

2. L-alanyl-gamma-L-glutamate peptidase, EC 3.4.13.18
   L-alanine-L-glutamate + H2O => L-Alanine + L-Glutamate  (cytosol)
   Genes: H515_RS0100775 [WP_025876253_1] or H515_RS0108505 [WP_025877348_1]

3. Murein D,D-endopeptidase (murein5px4p) (periplasm)
   H2O + Two disacharide linked murein units, pentapeptide crosslinked tetrapeptide (A2pm->D-ala) (middle of chain) => Two linked disacharide pentapeptide and tetrapeptide murein units (uncrosslinked, middle of chain)  (periplasm)
   Genes: dacB [WP_025875999_1]

4. Murein D,D-endopeptidase (murein4px4px4p) (periplasm)
   H2O + Three disacharide linked murein units (tetrapeptide crosslinked tetrapeptide (A2pm->D-ala) & tetrapeptide corsslinked tetrapeptide (A2pm->D-ala)) (middle of chain) => Three disacharide linked murein units (tetrapeptide crosslinked tetrapeptide (A2pm->D-ala), one uncrosslinked tetrapaptide) (middle of chain)  (periplasm)
   Genes: dacB [WP_025875999_1]

5. Murein lytic transglycosylase (murein4px4p4p) (periplasm)
   Three disacharide linked murein units (tetrapeptide crosslinked tetrapeptide (A2pm->D-ala), one uncrosslinked tetrapaptide) (middle of chain) => N-Acetyl-D-glucosamine(anhydrous)N-Acetylmuramyl-tetrapeptide + Two disacharide linked murein units, tetrapeptide corsslinked tetrapeptide (A2pm->D-ala) (middle of chain)  (periplasm)
   Genes: H515_RS0100705 [WP_028901446_1]

6. N-Acetyl-D-glucosamine(anhydrous)N-Acetylmuramyl-tetrapeptide amidase (periplasm)
   N-Acetyl-D-glucosamine(anhydrous)N-Acetylmuramyl-tetrapeptide + H2O => L-alanine-D-glutamate-meso-2,6-diaminoheptanedioate-D-alanine + N-Acetyl-D-glucosamine(anhydrous)N-Acetylmuramic acid  (periplasm)
   Genes: H515_RS0110705 [WP_025875599_1]

7. Murein D,D-endopeptidase (murein4px4p) (periplasm)
   H2O + Two disacharide linked murein units, tetrapeptide corsslinked tetrapeptide (A2pm->D-ala) (middle of chain) => Two linked disacharide tetrapeptide murein units (uncrosslinked, middle of chain)  (periplasm)
   Genes: dacB [WP_025875999_1]

8. Murein lytic transglycosylase (murein4p4p) (periplasm)
   Two linked disacharide tetrapeptide murein units (uncrosslinked, middle of chain) => 2 N-Acetyl-D-glucosamine(anhydrous)N-Acetylmuramyl-tetrapeptide  (periplasm)
   Genes: H515_RS0100705 [WP_028901446_1]

9. Murein L,D-endopeptidase (murein3px3p) (periplasm)
   H2O + Two disacharide linked murein units, tripeptide crosslinked tripeptide (A2pm->A2pm) (middle of chain) => Two linked disacharide tripeptide murein units (uncrosslinked, middle of chain)  (periplasm)
   Genes: H515_RS0101915 [WP_025875133_1] or sppA [WP_025877308_1] or H515_RS0110745 [WP_028901939_1] or H515_RS12865 [WP_081410111_1]

10. Murein lytic transglycosylase (murein3p3p) (periplasm)
   Two linked disacharide tripeptide murein units (uncrosslinked, middle of chain) => 2 N-Acetyl-D-glucosamine(anhydrous)N-Acetylmuramyl-tripeptide  (periplasm)
   Genes: H515_RS0100705 [WP_028901446_1]

11. N-Acetyl-D-glucosamine(anhydrous)N-Acetylmuramyl-tripeptide amidase (periplasm)
   N-Acetyl-D-glucosamine(anhydrous)N-Acetylmuramyl-tripeptide + H2O => L-alanine-D-glutamate-meso-2,6-diaminoheptanedioate + N-Acetyl-D-glucosamine(anhydrous)N-Acetylmuramic acid  (periplasm)
   Genes: H515_RS0110705 [WP_025875599_1]

12. Murein L,D-endopeptidase (murein5px3p) (periplasm)
   H2O + Two disacharide linked murein units, pentapeptide corsslinked tripeptide (A2pm->A2pm) (middle of chain) => Two linked disacharide pentapeptide and tripeptide murein units (uncrosslinked, middle of chain)  (periplasm)
   Genes: H515_RS0101915 [WP_025875133_1] or sppA [WP_025877308_1] or H515_RS0110745 [WP_028901939_1] or H515_RS12865 [WP_081410111_1]

13. Murein lytic transglycosylase (murein4p3p) (periplasm)
   Two linked disacharide tetrapeptide and tripeptide murein units (uncrosslinked, middle of chain) => N-Acetyl-D-glucosamine(anhydrous)N-Acetylmuramyl-tripeptide + N-Acetyl-D-glucosamine(anhydrous)N-Acetylmuramyl-tetrapeptide  (periplasm)
   Genes: H515_RS0100705 [WP_028901446_1]

Genes: H515_RS0110705, H515_RS0101710, H515_RS0100775, H515_RS0108505, dacB, H515_RS0101915, sppA, H515_RS0110745, H515_RS12865, H515_RS0100705